Pathway: Benzoate degradation - Corynebacterium suedekumii
KEGG pathway csue00362
Organism: Corynebacterium suedekumii (Prokaryotes > Bacteria > Actinomycetota > Corynebacterium)
Derived from the reference map by orthology, which does not show that the pathway is active here.
Only part of this genome's gene assignments is listed here.
Class: Metabolism > Xenobiotics biodegradation and metabolism

Catechol ortho-cleavage, catechol => 3-oxoadipate (module M00568, complete in this genome):
Step 1: Catechol => cis,cis-Muconate. Catechol + Oxygen <=> cis,cis-Muconate (R00817, EC 1.13.11.1). Catalysed by catechol 1,2-dioxygenase: catA (QP029_00455).
Step 2: cis,cis-Muconate <=> (S)-5-Oxo-2,5-dihydrofuran-2-acetate. Reaction R06989.
Step 3: (S)-5-Oxo-2,5-dihydrofuran-2-acetate <=> 2-Oxo-2,3-dihydrofuran-5-acetate (R06990, EC 5.3.3.4). Catalysed by muconolactone D-isomerase: QP029_00445, catC (QP029_09530).
Step 4: 2-Oxo-2,3-dihydrofuran-5-acetate => 3-Oxoadipate. Reaction R02991.

Further reactions:
- 4-Hydroxy-2-oxopentanoate => Acetaldehyde + Pyruvate. Acetaldehyde + Pyruvate <=> 4-Hydroxy-2-oxopentanoate (R00750, EC 4.1.3.39). Catalysed by 4-hydroxy 2-oxovalerate aldolase: dmpG (QP029_08280).
- 2-Maleylacetate => 3-Oxoadipate. 3-Oxoadipate + NAD+ <=> 2-Maleylacetate + NADH + H+ (R02988, EC 1.3.1.32). Catalysed by maleylacetate reductase: QP029_06230, QP029_06375.
- 2-Maleylacetate => 3-Oxoadipate. 3-Oxoadipate + NADP+ <=> 2-Maleylacetate + NADPH + H+ (R02989, EC 1.3.1.32). Catalysed by maleylacetate reductase: QP029_06230, QP029_06375.
- 3,4-Dihydroxybenzoate => 3-Carboxy-cis,cis-muconate. 3,4-Dihydroxybenzoate + Oxygen <=> 3-Carboxy-cis,cis-muconate (R01631, EC 1.13.11.3). Catalysed by protocatechuate 3,4-dioxygenase, alpha subunit: pcaG (QP029_00430); protocatechuate 3,4-dioxygenase, beta subunit: pcaH (QP029_00435).
- 3-Carboxy-cis,cis-muconate => 2-Carboxy-2,5-dihydro-5-oxofuran-2-acetate. 2-Carboxy-2,5-dihydro-5-oxofuran-2-acetate <=> 3-Carboxy-cis,cis-muconate (R03307, EC 5.5.1.2). Catalysed by 3-carboxy-cis,cis-muconate cycloisomerase: pcaB (QP029_00425).
- 2-Carboxy-2,5-dihydro-5-oxofuran-2-acetate <=> 2-Oxo-2,3-dihydrofuran-5-acetate. 2-Carboxy-2,5-dihydro-5-oxofuran-2-acetate <=> 2-Oxo-2,3-dihydrofuran-5-acetate + CO2 (R03470, EC 4.1.1.44). Catalysed by 4-carboxymuconolactone decarboxylase: pcaC (QP029_00420).
- Acetoacetyl-CoA => Acetyl-CoA. 2 Acetyl-CoA <=> CoA + Acetoacetyl-CoA (R00238, EC 2.3.1.9). Catalysed by acetyl-CoA C-acetyltransferase: QP029_00305.
- Benzoate => (1R,6S)-1,6-Dihydroxycyclohexa-2,4-diene-1-carboxylate. Benzoate + NADH + H+ + Oxygen <=> (1R,6S)-1,6-Dihydroxycyclohexa-2,4-diene-1-carboxylate + NAD+ (R05621, EC 1.14.12.10). Catalysed by benzoate/toluate 1,2-dioxygenase subunit alpha: benA (QP029_00460); benzoate/toluate 1,2-dioxygenase subunit beta: benB (QP029_00465); benzoate/toluate 1,2-dioxygenase reductase component: benC (QP029_00470).
- Benzoate => (1R,6S)-1,6-Dihydroxycyclohexa-2,4-diene-1-carboxylate. Benzoate + NADPH + H+ + Oxygen <=> (1R,6S)-1,6-Dihydroxycyclohexa-2,4-diene-1-carboxylate + NADP+ (R05622, EC 1.14.12.10). Catalysed by benzoate/toluate 1,2-dioxygenase subunit alpha: benA; benzoate/toluate 1,2-dioxygenase subunit beta: benB; benzoate/toluate 1,2-dioxygenase reductase component: benC.

Modules complete in this genome:
- Benzoate degradation, benzoate => catechol / methylbenzoate => methylcatechol (M00551)
- Catechol ortho-cleavage, catechol => 3-oxoadipate (M00568)
